Organism: Solanum tuberosum

Inferred computationally, by protein orthology, from the curated rice pathway; names of forms and residue numbers follow that pathway's proteins.

Steps:

1. (-)-(4S)-limonene synthase
Equation: GPP -> (-)-limonene + PPi
Location: plastid stroma
Catalysed by: Homologues of exostosin family protein (LOC_OS01G01780.1), (4S)-limonene synthase activity (EC 4.2.3.16)
Where:
  GPP = geranyl diphosphate
  (-)-limonene = (4S)-limonene
  Homologues of exostosin family protein (LOC_OS01G01780.1) = any of LOC102598549, LOC102588499

Genes (2): LOC102588499, LOC102598549

Pathway: Oleoresin monoterpene volatiles biosynthesis
Plant Reactome R-STU-1119593; GO: monoterpene biosynthetic process (GO:0043693)

Parent pathway: Secondary metabolism